Vesicle trafficking > post-Golgi trafficking > vesicle tethering > RAB-GTPase membrane association > RAB-GDI displacement factor (GDF) activities > B-G-class Rab-GDF protein
Chenopodium quinoa, MapMan bin assignment (PLAZA 5.0)

Identifier: 22.3.4.4.3.2
Parent bin: Vesicle trafficking > post-Golgi trafficking > vesicle tethering > RAB-GTPase membrane association > RAB-GDI displacement factor (GDF) activities

Genes assigned to this bin (8):
AUR62038122 AUR62001383 LOC110684156 AUR62043082 LOC110684298 LOC110688510 AUR62000993 AUR62004968
